Type III secretion system in Nibribacter ruber BT10

Genome GCF_009913235.1 (Bacteroidota); 2 of 37 orthologous groups present.

- MltE, Lytic murein transglycosylase or regulatory protein (may contain LysM/invasin domain), includes type III secretion system proteins IagB/IpgF/YsaH (COG0741): GU926_RS03115 (WP_160688916.1, 300 aa), GU926_RS09675 (WP_160691336.1, 519 aa)
- YopM, Type III secretion system effector YopM, contains leucine-rich repeats (COG4886): GU926_RS00140 (WP_232058385.1, 449 aa)
Not found in this genome: FlgN (COG3418), LcrH (COG6021), LcrQ (COG6030), SctA (COG6009), SctB (COG6010), SctD (COG6011), SctE (COG5613), SctF (COG6012), SctG (COG3126), SctI (COG6013), SctJ (COG4669), SctK (COG6014), SctL (COG1317), SctN (COG1157), SctO (COG6015), SctP (COG6016), SctQ (COG1886), SctR (COG4790), SctS (COG4794), SctT (COG4791), SctU (COG4792), SctV (COG4789), SctW (COG6017), SycN (COG6023), TyeA (COG6024), YlqH (COG2257), YopE (COG6025), YopH (COG5599), YopP (COG6026), YopR (COG6028), YopT (COG6029), YscB (COG6020), YscE (COG6019), YscG (COG6018), YscX (COG6022)
